L-arginine degradation via ADI pathway in Yimella lutea

Class: Amino-acid degradation. Proteins placed by automatic annotation (unreviewed entries).

Sub-pathway: carbamoyl phosphate from L-arginine
Step 1 of 2: arginine deiminase (EC 3.5.3.6). Genes: arcA (FB459_0453, A0A542ECJ8)
  L-arginine + H2O = L-citrulline + NH4(+) [RHEA:19597]
